FMN biosynthesis in Sphingomonas guangdongensis

Class: Cofactor biosynthesis. Proteins placed by automatic annotation (unreviewed entries).

Sub-pathway: FMN from riboflavin (ATP route)
Step 1 of 1: riboflavin kinase (EC 2.7.1.26); FAD synthase (EC 2.7.7.2). Genes: SAMN06297144_0767 (A0A285QDF3)
  riboflavin + ATP = FMN + ADP + H(+) [RHEA:14357]
  FMN + ATP + H(+) = FAD + diphosphate [RHEA:17237]
